Organism: Amborella trichopoda
Source: PlantRegMap
Method: promoter scan with the factor's binding motif, no further support

Genes with the motif in their promoter (787):
evm_27.TU.AmTr_v1.0_scaffold00001.101, evm_27.TU.AmTr_v1.0_scaffold00001.127, evm_27.TU.AmTr_v1.0_scaffold00001.130, evm_27.TU.AmTr_v1.0_scaffold00001.156, evm_27.TU.AmTr_v1.0_scaffold00001.167, evm_27.TU.AmTr_v1.0_scaffold00001.180, evm_27.TU.AmTr_v1.0_scaffold00001.196, evm_27.TU.AmTr_v1.0_scaffold00001.213, evm_27.TU.AmTr_v1.0_scaffold00001.257, evm_27.TU.AmTr_v1.0_scaffold00001.266, evm_27.TU.AmTr_v1.0_scaffold00001.267, evm_27.TU.AmTr_v1.0_scaffold00001.304, evm_27.TU.AmTr_v1.0_scaffold00001.32, evm_27.TU.AmTr_v1.0_scaffold00001.361, evm_27.TU.AmTr_v1.0_scaffold00001.37, evm_27.TU.AmTr_v1.0_scaffold00001.412, evm_27.TU.AmTr_v1.0_scaffold00001.448, evm_27.TU.AmTr_v1.0_scaffold00001.59, evm_27.TU.AmTr_v1.0_scaffold00001.596, evm_27.TU.AmTr_v1.0_scaffold00001.66, evm_27.TU.AmTr_v1.0_scaffold00001.80, evm_27.TU.AmTr_v1.0_scaffold00002.1, evm_27.TU.AmTr_v1.0_scaffold00002.117, evm_27.TU.AmTr_v1.0_scaffold00002.118, evm_27.TU.AmTr_v1.0_scaffold00002.128,
evm_27.TU.AmTr_v1.0_scaffold00002.158, evm_27.TU.AmTr_v1.0_scaffold00002.200, evm_27.TU.AmTr_v1.0_scaffold00002.277, evm_27.TU.AmTr_v1.0_scaffold00002.280, evm_27.TU.AmTr_v1.0_scaffold00002.29, evm_27.TU.AmTr_v1.0_scaffold00002.336, evm_27.TU.AmTr_v1.0_scaffold00002.37, evm_27.TU.AmTr_v1.0_scaffold00002.384, evm_27.TU.AmTr_v1.0_scaffold00002.390, evm_27.TU.AmTr_v1.0_scaffold00002.435, evm_27.TU.AmTr_v1.0_scaffold00002.496, evm_27.TU.AmTr_v1.0_scaffold00002.517, evm_27.TU.AmTr_v1.0_scaffold00002.528, evm_27.TU.AmTr_v1.0_scaffold00002.652, evm_27.TU.AmTr_v1.0_scaffold00002.90, evm_27.TU.AmTr_v1.0_scaffold00002.96, evm_27.TU.AmTr_v1.0_scaffold00003.101, evm_27.TU.AmTr_v1.0_scaffold00003.119, evm_27.TU.AmTr_v1.0_scaffold00003.137, evm_27.TU.AmTr_v1.0_scaffold00003.166, evm_27.TU.AmTr_v1.0_scaffold00003.184, evm_27.TU.AmTr_v1.0_scaffold00003.228, evm_27.TU.AmTr_v1.0_scaffold00003.254, evm_27.TU.AmTr_v1.0_scaffold00003.281, evm_27.TU.AmTr_v1.0_scaffold00003.29,
evm_27.TU.AmTr_v1.0_scaffold00003.3, evm_27.TU.AmTr_v1.0_scaffold00003.303, evm_27.TU.AmTr_v1.0_scaffold00003.312, evm_27.TU.AmTr_v1.0_scaffold00003.341, evm_27.TU.AmTr_v1.0_scaffold00003.347, evm_27.TU.AmTr_v1.0_scaffold00003.372, evm_27.TU.AmTr_v1.0_scaffold00003.422, evm_27.TU.AmTr_v1.0_scaffold00003.73, evm_27.TU.AmTr_v1.0_scaffold00004.147, evm_27.TU.AmTr_v1.0_scaffold00004.221, evm_27.TU.AmTr_v1.0_scaffold00004.242, evm_27.TU.AmTr_v1.0_scaffold00004.26, evm_27.TU.AmTr_v1.0_scaffold00004.261, evm_27.TU.AmTr_v1.0_scaffold00004.265, evm_27.TU.AmTr_v1.0_scaffold00005.133, evm_27.TU.AmTr_v1.0_scaffold00005.41, evm_27.TU.AmTr_v1.0_scaffold00005.49, evm_27.TU.AmTr_v1.0_scaffold00005.56, evm_27.TU.AmTr_v1.0_scaffold00005.82, evm_27.TU.AmTr_v1.0_scaffold00005.88, evm_27.TU.AmTr_v1.0_scaffold00006.1, evm_27.TU.AmTr_v1.0_scaffold00006.109, evm_27.TU.AmTr_v1.0_scaffold00006.183, evm_27.TU.AmTr_v1.0_scaffold00006.188, evm_27.TU.AmTr_v1.0_scaffold00006.207,
evm_27.TU.AmTr_v1.0_scaffold00006.210, evm_27.TU.AmTr_v1.0_scaffold00006.217, evm_27.TU.AmTr_v1.0_scaffold00006.249, evm_27.TU.AmTr_v1.0_scaffold00006.264, evm_27.TU.AmTr_v1.0_scaffold00006.287, evm_27.TU.AmTr_v1.0_scaffold00006.292, evm_27.TU.AmTr_v1.0_scaffold00007.129, evm_27.TU.AmTr_v1.0_scaffold00007.151, evm_27.TU.AmTr_v1.0_scaffold00007.200, evm_27.TU.AmTr_v1.0_scaffold00007.201, evm_27.TU.AmTr_v1.0_scaffold00007.230, evm_27.TU.AmTr_v1.0_scaffold00007.232, evm_27.TU.AmTr_v1.0_scaffold00007.239, evm_27.TU.AmTr_v1.0_scaffold00007.24, evm_27.TU.AmTr_v1.0_scaffold00007.272, evm_27.TU.AmTr_v1.0_scaffold00007.335, evm_27.TU.AmTr_v1.0_scaffold00007.381, evm_27.TU.AmTr_v1.0_scaffold00007.82, evm_27.TU.AmTr_v1.0_scaffold00008.188, evm_27.TU.AmTr_v1.0_scaffold00008.189, evm_27.TU.AmTr_v1.0_scaffold00008.22, evm_27.TU.AmTr_v1.0_scaffold00008.221, evm_27.TU.AmTr_v1.0_scaffold00008.36, evm_27.TU.AmTr_v1.0_scaffold00008.45, evm_27.TU.AmTr_v1.0_scaffold00008.95,
evm_27.TU.AmTr_v1.0_scaffold00008.96, evm_27.TU.AmTr_v1.0_scaffold00009.112, evm_27.TU.AmTr_v1.0_scaffold00009.12, evm_27.TU.AmTr_v1.0_scaffold00009.144, evm_27.TU.AmTr_v1.0_scaffold00009.186, evm_27.TU.AmTr_v1.0_scaffold00009.204, evm_27.TU.AmTr_v1.0_scaffold00009.223, evm_27.TU.AmTr_v1.0_scaffold00009.288, evm_27.TU.AmTr_v1.0_scaffold00009.312, evm_27.TU.AmTr_v1.0_scaffold00009.361, evm_27.TU.AmTr_v1.0_scaffold00009.365, evm_27.TU.AmTr_v1.0_scaffold00009.426, evm_27.TU.AmTr_v1.0_scaffold00009.58, evm_27.TU.AmTr_v1.0_scaffold00009.6, evm_27.TU.AmTr_v1.0_scaffold00009.65, evm_27.TU.AmTr_v1.0_scaffold00009.78, evm_27.TU.AmTr_v1.0_scaffold00010.117, evm_27.TU.AmTr_v1.0_scaffold00010.162, evm_27.TU.AmTr_v1.0_scaffold00010.181, evm_27.TU.AmTr_v1.0_scaffold00010.196, evm_27.TU.AmTr_v1.0_scaffold00010.199, evm_27.TU.AmTr_v1.0_scaffold00010.214, evm_27.TU.AmTr_v1.0_scaffold00010.230, evm_27.TU.AmTr_v1.0_scaffold00010.380, evm_27.TU.AmTr_v1.0_scaffold00010.406,
evm_27.TU.AmTr_v1.0_scaffold00010.437, evm_27.TU.AmTr_v1.0_scaffold00010.44, evm_27.TU.AmTr_v1.0_scaffold00010.506, evm_27.TU.AmTr_v1.0_scaffold00010.524, evm_27.TU.AmTr_v1.0_scaffold00010.546, evm_27.TU.AmTr_v1.0_scaffold00010.64, evm_27.TU.AmTr_v1.0_scaffold00010.80, evm_27.TU.AmTr_v1.0_scaffold00010.87, evm_27.TU.AmTr_v1.0_scaffold00011.111, evm_27.TU.AmTr_v1.0_scaffold00011.181, evm_27.TU.AmTr_v1.0_scaffold00011.215, evm_27.TU.AmTr_v1.0_scaffold00011.4, evm_27.TU.AmTr_v1.0_scaffold00011.65, evm_27.TU.AmTr_v1.0_scaffold00011.67, evm_27.TU.AmTr_v1.0_scaffold00011.88, evm_27.TU.AmTr_v1.0_scaffold00011.95, evm_27.TU.AmTr_v1.0_scaffold00012.143, evm_27.TU.AmTr_v1.0_scaffold00012.212, evm_27.TU.AmTr_v1.0_scaffold00012.242, evm_27.TU.AmTr_v1.0_scaffold00012.248, evm_27.TU.AmTr_v1.0_scaffold00012.288, evm_27.TU.AmTr_v1.0_scaffold00012.289, evm_27.TU.AmTr_v1.0_scaffold00012.291, evm_27.TU.AmTr_v1.0_scaffold00012.303, evm_27.TU.AmTr_v1.0_scaffold00012.309,
evm_27.TU.AmTr_v1.0_scaffold00012.321, evm_27.TU.AmTr_v1.0_scaffold00013.124, evm_27.TU.AmTr_v1.0_scaffold00013.266, evm_27.TU.AmTr_v1.0_scaffold00013.268, evm_27.TU.AmTr_v1.0_scaffold00013.279, evm_27.TU.AmTr_v1.0_scaffold00013.280, evm_27.TU.AmTr_v1.0_scaffold00013.40, evm_27.TU.AmTr_v1.0_scaffold00014.115, evm_27.TU.AmTr_v1.0_scaffold00014.71, evm_27.TU.AmTr_v1.0_scaffold00014.92, evm_27.TU.AmTr_v1.0_scaffold00014.96, evm_27.TU.AmTr_v1.0_scaffold00015.12, evm_27.TU.AmTr_v1.0_scaffold00015.28, evm_27.TU.AmTr_v1.0_scaffold00015.4, evm_27.TU.AmTr_v1.0_scaffold00015.86, evm_27.TU.AmTr_v1.0_scaffold00016.145, evm_27.TU.AmTr_v1.0_scaffold00016.15, evm_27.TU.AmTr_v1.0_scaffold00016.227, evm_27.TU.AmTr_v1.0_scaffold00016.266, evm_27.TU.AmTr_v1.0_scaffold00016.310, evm_27.TU.AmTr_v1.0_scaffold00016.366, evm_27.TU.AmTr_v1.0_scaffold00016.382, evm_27.TU.AmTr_v1.0_scaffold00016.41, evm_27.TU.AmTr_v1.0_scaffold00016.45, evm_27.TU.AmTr_v1.0_scaffold00016.95,
evm_27.TU.AmTr_v1.0_scaffold00017.103, evm_27.TU.AmTr_v1.0_scaffold00017.105, evm_27.TU.AmTr_v1.0_scaffold00017.14, evm_27.TU.AmTr_v1.0_scaffold00017.171, evm_27.TU.AmTr_v1.0_scaffold00017.174, evm_27.TU.AmTr_v1.0_scaffold00017.236, evm_27.TU.AmTr_v1.0_scaffold00017.281, evm_27.TU.AmTr_v1.0_scaffold00017.43, evm_27.TU.AmTr_v1.0_scaffold00017.47, evm_27.TU.AmTr_v1.0_scaffold00017.6, evm_27.TU.AmTr_v1.0_scaffold00017.7, evm_27.TU.AmTr_v1.0_scaffold00018.10, evm_27.TU.AmTr_v1.0_scaffold00018.152, evm_27.TU.AmTr_v1.0_scaffold00018.154, evm_27.TU.AmTr_v1.0_scaffold00018.171, evm_27.TU.AmTr_v1.0_scaffold00018.63, evm_27.TU.AmTr_v1.0_scaffold00019.103, evm_27.TU.AmTr_v1.0_scaffold00019.11, evm_27.TU.AmTr_v1.0_scaffold00019.158, evm_27.TU.AmTr_v1.0_scaffold00019.165, evm_27.TU.AmTr_v1.0_scaffold00019.184, evm_27.TU.AmTr_v1.0_scaffold00019.213, evm_27.TU.AmTr_v1.0_scaffold00019.25, evm_27.TU.AmTr_v1.0_scaffold00019.260, evm_27.TU.AmTr_v1.0_scaffold00019.316,
evm_27.TU.AmTr_v1.0_scaffold00019.372, evm_27.TU.AmTr_v1.0_scaffold00019.445, evm_27.TU.AmTr_v1.0_scaffold00019.56, evm_27.TU.AmTr_v1.0_scaffold00019.62, evm_27.TU.AmTr_v1.0_scaffold00019.72, evm_27.TU.AmTr_v1.0_scaffold00020.10, evm_27.TU.AmTr_v1.0_scaffold00020.113, evm_27.TU.AmTr_v1.0_scaffold00020.99, evm_27.TU.AmTr_v1.0_scaffold00021.103, evm_27.TU.AmTr_v1.0_scaffold00021.113, evm_27.TU.AmTr_v1.0_scaffold00021.146, evm_27.TU.AmTr_v1.0_scaffold00021.149, evm_27.TU.AmTr_v1.0_scaffold00021.210, evm_27.TU.AmTr_v1.0_scaffold00021.267, evm_27.TU.AmTr_v1.0_scaffold00021.299, evm_27.TU.AmTr_v1.0_scaffold00021.5, evm_27.TU.AmTr_v1.0_scaffold00021.52, evm_27.TU.AmTr_v1.0_scaffold00021.60, evm_27.TU.AmTr_v1.0_scaffold00021.66, evm_27.TU.AmTr_v1.0_scaffold00022.109, evm_27.TU.AmTr_v1.0_scaffold00022.125, evm_27.TU.AmTr_v1.0_scaffold00022.15, evm_27.TU.AmTr_v1.0_scaffold00022.165, evm_27.TU.AmTr_v1.0_scaffold00022.169, evm_27.TU.AmTr_v1.0_scaffold00022.241,
evm_27.TU.AmTr_v1.0_scaffold00022.319, evm_27.TU.AmTr_v1.0_scaffold00022.352, evm_27.TU.AmTr_v1.0_scaffold00022.59, evm_27.TU.AmTr_v1.0_scaffold00023.113, evm_27.TU.AmTr_v1.0_scaffold00023.135, evm_27.TU.AmTr_v1.0_scaffold00023.212, evm_27.TU.AmTr_v1.0_scaffold00024.143, evm_27.TU.AmTr_v1.0_scaffold00024.155, evm_27.TU.AmTr_v1.0_scaffold00024.241, evm_27.TU.AmTr_v1.0_scaffold00024.336, evm_27.TU.AmTr_v1.0_scaffold00024.344, evm_27.TU.AmTr_v1.0_scaffold00024.347, evm_27.TU.AmTr_v1.0_scaffold00025.128, evm_27.TU.AmTr_v1.0_scaffold00025.144, evm_27.TU.AmTr_v1.0_scaffold00025.179, evm_27.TU.AmTr_v1.0_scaffold00025.24, evm_27.TU.AmTr_v1.0_scaffold00025.258, evm_27.TU.AmTr_v1.0_scaffold00025.281, evm_27.TU.AmTr_v1.0_scaffold00025.32, evm_27.TU.AmTr_v1.0_scaffold00025.321, evm_27.TU.AmTr_v1.0_scaffold00025.363, evm_27.TU.AmTr_v1.0_scaffold00025.380, evm_27.TU.AmTr_v1.0_scaffold00025.40, evm_27.TU.AmTr_v1.0_scaffold00025.46, evm_27.TU.AmTr_v1.0_scaffold00025.58,
evm_27.TU.AmTr_v1.0_scaffold00026.75, evm_27.TU.AmTr_v1.0_scaffold00027.160, evm_27.TU.AmTr_v1.0_scaffold00027.24, evm_27.TU.AmTr_v1.0_scaffold00027.61, evm_27.TU.AmTr_v1.0_scaffold00028.119, evm_27.TU.AmTr_v1.0_scaffold00028.129, evm_27.TU.AmTr_v1.0_scaffold00028.132, evm_27.TU.AmTr_v1.0_scaffold00028.139, evm_27.TU.AmTr_v1.0_scaffold00028.30, evm_27.TU.AmTr_v1.0_scaffold00028.69, evm_27.TU.AmTr_v1.0_scaffold00028.87, evm_27.TU.AmTr_v1.0_scaffold00029.169, evm_27.TU.AmTr_v1.0_scaffold00029.175, evm_27.TU.AmTr_v1.0_scaffold00029.256, evm_27.TU.AmTr_v1.0_scaffold00029.264, evm_27.TU.AmTr_v1.0_scaffold00029.376, evm_27.TU.AmTr_v1.0_scaffold00029.384, evm_27.TU.AmTr_v1.0_scaffold00029.442, evm_27.TU.AmTr_v1.0_scaffold00029.45, evm_27.TU.AmTr_v1.0_scaffold00029.54, evm_27.TU.AmTr_v1.0_scaffold00029.56, evm_27.TU.AmTr_v1.0_scaffold00029.65, evm_27.TU.AmTr_v1.0_scaffold00029.7, evm_27.TU.AmTr_v1.0_scaffold00029.80, evm_27.TU.AmTr_v1.0_scaffold00029.94,
evm_27.TU.AmTr_v1.0_scaffold00030.192, evm_27.TU.AmTr_v1.0_scaffold00030.69, evm_27.TU.AmTr_v1.0_scaffold00030.7, evm_27.TU.AmTr_v1.0_scaffold00030.72, evm_27.TU.AmTr_v1.0_scaffold00030.78, evm_27.TU.AmTr_v1.0_scaffold00030.81, evm_27.TU.AmTr_v1.0_scaffold00031.73, evm_27.TU.AmTr_v1.0_scaffold00032.123, evm_27.TU.AmTr_v1.0_scaffold00032.124, evm_27.TU.AmTr_v1.0_scaffold00032.129, evm_27.TU.AmTr_v1.0_scaffold00032.134, evm_27.TU.AmTr_v1.0_scaffold00032.139, evm_27.TU.AmTr_v1.0_scaffold00032.159, evm_27.TU.AmTr_v1.0_scaffold00032.5, evm_27.TU.AmTr_v1.0_scaffold00033.107, evm_27.TU.AmTr_v1.0_scaffold00033.128, evm_27.TU.AmTr_v1.0_scaffold00033.133, evm_27.TU.AmTr_v1.0_scaffold00033.158, evm_27.TU.AmTr_v1.0_scaffold00033.19, evm_27.TU.AmTr_v1.0_scaffold00033.193, evm_27.TU.AmTr_v1.0_scaffold00033.20, evm_27.TU.AmTr_v1.0_scaffold00033.77, evm_27.TU.AmTr_v1.0_scaffold00033.89, evm_27.TU.AmTr_v1.0_scaffold00034.103, evm_27.TU.AmTr_v1.0_scaffold00034.121,
evm_27.TU.AmTr_v1.0_scaffold00034.13, evm_27.TU.AmTr_v1.0_scaffold00034.24, evm_27.TU.AmTr_v1.0_scaffold00034.42, evm_27.TU.AmTr_v1.0_scaffold00034.55, evm_27.TU.AmTr_v1.0_scaffold00036.121, evm_27.TU.AmTr_v1.0_scaffold00036.132, evm_27.TU.AmTr_v1.0_scaffold00036.33, evm_27.TU.AmTr_v1.0_scaffold00036.53, evm_27.TU.AmTr_v1.0_scaffold00037.112, evm_27.TU.AmTr_v1.0_scaffold00037.119, evm_27.TU.AmTr_v1.0_scaffold00037.40, evm_27.TU.AmTr_v1.0_scaffold00037.56, evm_27.TU.AmTr_v1.0_scaffold00037.7, evm_27.TU.AmTr_v1.0_scaffold00037.72, evm_27.TU.AmTr_v1.0_scaffold00038.108, evm_27.TU.AmTr_v1.0_scaffold00038.132, evm_27.TU.AmTr_v1.0_scaffold00038.136, evm_27.TU.AmTr_v1.0_scaffold00038.174, evm_27.TU.AmTr_v1.0_scaffold00038.83, evm_27.TU.AmTr_v1.0_scaffold00039.202, evm_27.TU.AmTr_v1.0_scaffold00039.30, evm_27.TU.AmTr_v1.0_scaffold00039.45, evm_27.TU.AmTr_v1.0_scaffold00039.99, evm_27.TU.AmTr_v1.0_scaffold00040.122, evm_27.TU.AmTr_v1.0_scaffold00040.203,
evm_27.TU.AmTr_v1.0_scaffold00040.224, evm_27.TU.AmTr_v1.0_scaffold00040.233, evm_27.TU.AmTr_v1.0_scaffold00040.298, evm_27.TU.AmTr_v1.0_scaffold00040.7, evm_27.TU.AmTr_v1.0_scaffold00040.90, evm_27.TU.AmTr_v1.0_scaffold00040.92, evm_27.TU.AmTr_v1.0_scaffold00041.137, evm_27.TU.AmTr_v1.0_scaffold00041.141, evm_27.TU.AmTr_v1.0_scaffold00041.159, evm_27.TU.AmTr_v1.0_scaffold00041.161, evm_27.TU.AmTr_v1.0_scaffold00041.256, evm_27.TU.AmTr_v1.0_scaffold00041.282, evm_27.TU.AmTr_v1.0_scaffold00042.2, evm_27.TU.AmTr_v1.0_scaffold00043.38, evm_27.TU.AmTr_v1.0_scaffold00043.42, evm_27.TU.AmTr_v1.0_scaffold00043.46, evm_27.TU.AmTr_v1.0_scaffold00043.7, evm_27.TU.AmTr_v1.0_scaffold00044.10, evm_27.TU.AmTr_v1.0_scaffold00044.163, evm_27.TU.AmTr_v1.0_scaffold00044.167, evm_27.TU.AmTr_v1.0_scaffold00044.201, evm_27.TU.AmTr_v1.0_scaffold00044.241, evm_27.TU.AmTr_v1.0_scaffold00044.41, evm_27.TU.AmTr_v1.0_scaffold00044.78, evm_27.TU.AmTr_v1.0_scaffold00045.130,
evm_27.TU.AmTr_v1.0_scaffold00045.139, evm_27.TU.AmTr_v1.0_scaffold00045.18, evm_27.TU.AmTr_v1.0_scaffold00045.33, evm_27.TU.AmTr_v1.0_scaffold00045.84, evm_27.TU.AmTr_v1.0_scaffold00046.10, evm_27.TU.AmTr_v1.0_scaffold00046.104, evm_27.TU.AmTr_v1.0_scaffold00046.115, evm_27.TU.AmTr_v1.0_scaffold00046.152, evm_27.TU.AmTr_v1.0_scaffold00046.45, evm_27.TU.AmTr_v1.0_scaffold00046.51, evm_27.TU.AmTr_v1.0_scaffold00047.123, evm_27.TU.AmTr_v1.0_scaffold00047.171, evm_27.TU.AmTr_v1.0_scaffold00047.26, evm_27.TU.AmTr_v1.0_scaffold00047.32, evm_27.TU.AmTr_v1.0_scaffold00047.46, evm_27.TU.AmTr_v1.0_scaffold00047.60, evm_27.TU.AmTr_v1.0_scaffold00048.121, evm_27.TU.AmTr_v1.0_scaffold00048.125, evm_27.TU.AmTr_v1.0_scaffold00048.137, evm_27.TU.AmTr_v1.0_scaffold00048.209, evm_27.TU.AmTr_v1.0_scaffold00048.29, evm_27.TU.AmTr_v1.0_scaffold00049.106, evm_27.TU.AmTr_v1.0_scaffold00049.11, evm_27.TU.AmTr_v1.0_scaffold00049.160, evm_27.TU.AmTr_v1.0_scaffold00049.223,
evm_27.TU.AmTr_v1.0_scaffold00049.239, evm_27.TU.AmTr_v1.0_scaffold00050.58, evm_27.TU.AmTr_v1.0_scaffold00050.75, evm_27.TU.AmTr_v1.0_scaffold00051.101, evm_27.TU.AmTr_v1.0_scaffold00051.103, evm_27.TU.AmTr_v1.0_scaffold00051.30, evm_27.TU.AmTr_v1.0_scaffold00051.31, evm_27.TU.AmTr_v1.0_scaffold00051.7, evm_27.TU.AmTr_v1.0_scaffold00051.71, evm_27.TU.AmTr_v1.0_scaffold00051.99, evm_27.TU.AmTr_v1.0_scaffold00052.38, evm_27.TU.AmTr_v1.0_scaffold00052.6, evm_27.TU.AmTr_v1.0_scaffold00052.61, evm_27.TU.AmTr_v1.0_scaffold00052.7, evm_27.TU.AmTr_v1.0_scaffold00052.72, evm_27.TU.AmTr_v1.0_scaffold00053.161, evm_27.TU.AmTr_v1.0_scaffold00053.31, evm_27.TU.AmTr_v1.0_scaffold00053.32, evm_27.TU.AmTr_v1.0_scaffold00053.82, evm_27.TU.AmTr_v1.0_scaffold00053.85, evm_27.TU.AmTr_v1.0_scaffold00053.94, evm_27.TU.AmTr_v1.0_scaffold00054.31, evm_27.TU.AmTr_v1.0_scaffold00054.34, evm_27.TU.AmTr_v1.0_scaffold00054.52, evm_27.TU.AmTr_v1.0_scaffold00054.62,
evm_27.TU.AmTr_v1.0_scaffold00055.125, evm_27.TU.AmTr_v1.0_scaffold00055.149, evm_27.TU.AmTr_v1.0_scaffold00055.19, evm_27.TU.AmTr_v1.0_scaffold00055.22, evm_27.TU.AmTr_v1.0_scaffold00055.30, evm_27.TU.AmTr_v1.0_scaffold00055.47, evm_27.TU.AmTr_v1.0_scaffold00055.72, evm_27.TU.AmTr_v1.0_scaffold00056.120, evm_27.TU.AmTr_v1.0_scaffold00056.155, evm_27.TU.AmTr_v1.0_scaffold00056.231, evm_27.TU.AmTr_v1.0_scaffold00056.50, evm_27.TU.AmTr_v1.0_scaffold00056.65, evm_27.TU.AmTr_v1.0_scaffold00056.75, evm_27.TU.AmTr_v1.0_scaffold00056.93, evm_27.TU.AmTr_v1.0_scaffold00057.195, evm_27.TU.AmTr_v1.0_scaffold00057.217, evm_27.TU.AmTr_v1.0_scaffold00057.26, evm_27.TU.AmTr_v1.0_scaffold00057.260, evm_27.TU.AmTr_v1.0_scaffold00057.35, evm_27.TU.AmTr_v1.0_scaffold00057.91, evm_27.TU.AmTr_v1.0_scaffold00058.118, evm_27.TU.AmTr_v1.0_scaffold00058.137, evm_27.TU.AmTr_v1.0_scaffold00058.184, evm_27.TU.AmTr_v1.0_scaffold00058.230, evm_27.TU.AmTr_v1.0_scaffold00058.93,
evm_27.TU.AmTr_v1.0_scaffold00059.130, evm_27.TU.AmTr_v1.0_scaffold00059.148, evm_27.TU.AmTr_v1.0_scaffold00059.168, evm_27.TU.AmTr_v1.0_scaffold00059.19, evm_27.TU.AmTr_v1.0_scaffold00059.2, evm_27.TU.AmTr_v1.0_scaffold00059.252, evm_27.TU.AmTr_v1.0_scaffold00059.55, evm_27.TU.AmTr_v1.0_scaffold00059.96, evm_27.TU.AmTr_v1.0_scaffold00060.115, evm_27.TU.AmTr_v1.0_scaffold00060.124, evm_27.TU.AmTr_v1.0_scaffold00060.16, evm_27.TU.AmTr_v1.0_scaffold00060.22, evm_27.TU.AmTr_v1.0_scaffold00060.42, evm_27.TU.AmTr_v1.0_scaffold00060.68, evm_27.TU.AmTr_v1.0_scaffold00060.85, evm_27.TU.AmTr_v1.0_scaffold00060.91, evm_27.TU.AmTr_v1.0_scaffold00061.111, evm_27.TU.AmTr_v1.0_scaffold00061.163, evm_27.TU.AmTr_v1.0_scaffold00061.207, evm_27.TU.AmTr_v1.0_scaffold00061.88, evm_27.TU.AmTr_v1.0_scaffold00062.118, evm_27.TU.AmTr_v1.0_scaffold00062.212, evm_27.TU.AmTr_v1.0_scaffold00062.238, evm_27.TU.AmTr_v1.0_scaffold00063.2, evm_27.TU.AmTr_v1.0_scaffold00063.55,
evm_27.TU.AmTr_v1.0_scaffold00064.24, evm_27.TU.AmTr_v1.0_scaffold00064.26, evm_27.TU.AmTr_v1.0_scaffold00064.27, evm_27.TU.AmTr_v1.0_scaffold00064.48, evm_27.TU.AmTr_v1.0_scaffold00064.6, evm_27.TU.AmTr_v1.0_scaffold00064.81, evm_27.TU.AmTr_v1.0_scaffold00065.101, evm_27.TU.AmTr_v1.0_scaffold00065.131, evm_27.TU.AmTr_v1.0_scaffold00065.154, evm_27.TU.AmTr_v1.0_scaffold00065.204, evm_27.TU.AmTr_v1.0_scaffold00065.71, evm_27.TU.AmTr_v1.0_scaffold00065.76, evm_27.TU.AmTr_v1.0_scaffold00065.86, evm_27.TU.AmTr_v1.0_scaffold00066.10, evm_27.TU.AmTr_v1.0_scaffold00066.156, evm_27.TU.AmTr_v1.0_scaffold00066.17, evm_27.TU.AmTr_v1.0_scaffold00066.230, evm_27.TU.AmTr_v1.0_scaffold00066.277, evm_27.TU.AmTr_v1.0_scaffold00066.39, evm_27.TU.AmTr_v1.0_scaffold00067.144, evm_27.TU.AmTr_v1.0_scaffold00067.172, evm_27.TU.AmTr_v1.0_scaffold00067.19, evm_27.TU.AmTr_v1.0_scaffold00067.206, evm_27.TU.AmTr_v1.0_scaffold00067.41, evm_27.TU.AmTr_v1.0_scaffold00067.53,
evm_27.TU.AmTr_v1.0_scaffold00068.106, evm_27.TU.AmTr_v1.0_scaffold00068.110, evm_27.TU.AmTr_v1.0_scaffold00068.134, evm_27.TU.AmTr_v1.0_scaffold00068.14, evm_27.TU.AmTr_v1.0_scaffold00068.141, evm_27.TU.AmTr_v1.0_scaffold00068.70, evm_27.TU.AmTr_v1.0_scaffold00069.100, evm_27.TU.AmTr_v1.0_scaffold00069.102, evm_27.TU.AmTr_v1.0_scaffold00069.11, evm_27.TU.AmTr_v1.0_scaffold00069.128, evm_27.TU.AmTr_v1.0_scaffold00069.14, evm_27.TU.AmTr_v1.0_scaffold00069.204, evm_27.TU.AmTr_v1.0_scaffold00069.70, evm_27.TU.AmTr_v1.0_scaffold00069.77, evm_27.TU.AmTr_v1.0_scaffold00069.84, evm_27.TU.AmTr_v1.0_scaffold00070.105, evm_27.TU.AmTr_v1.0_scaffold00070.124, evm_27.TU.AmTr_v1.0_scaffold00070.93, evm_27.TU.AmTr_v1.0_scaffold00070.99, evm_27.TU.AmTr_v1.0_scaffold00071.108, evm_27.TU.AmTr_v1.0_scaffold00071.114, evm_27.TU.AmTr_v1.0_scaffold00071.115, evm_27.TU.AmTr_v1.0_scaffold00071.136, evm_27.TU.AmTr_v1.0_scaffold00071.55, evm_27.TU.AmTr_v1.0_scaffold00071.75,
evm_27.TU.AmTr_v1.0_scaffold00072.101, evm_27.TU.AmTr_v1.0_scaffold00072.106, evm_27.TU.AmTr_v1.0_scaffold00072.107, evm_27.TU.AmTr_v1.0_scaffold00072.66, evm_27.TU.AmTr_v1.0_scaffold00072.70, evm_27.TU.AmTr_v1.0_scaffold00072.98, evm_27.TU.AmTr_v1.0_scaffold00072.99, evm_27.TU.AmTr_v1.0_scaffold00073.23, evm_27.TU.AmTr_v1.0_scaffold00073.24, evm_27.TU.AmTr_v1.0_scaffold00073.28, evm_27.TU.AmTr_v1.0_scaffold00073.35, evm_27.TU.AmTr_v1.0_scaffold00074.13, evm_27.TU.AmTr_v1.0_scaffold00074.33, evm_27.TU.AmTr_v1.0_scaffold00074.46, evm_27.TU.AmTr_v1.0_scaffold00074.70, evm_27.TU.AmTr_v1.0_scaffold00074.98, evm_27.TU.AmTr_v1.0_scaffold00077.112, evm_27.TU.AmTr_v1.0_scaffold00077.158, evm_27.TU.AmTr_v1.0_scaffold00077.191, evm_27.TU.AmTr_v1.0_scaffold00077.48, evm_27.TU.AmTr_v1.0_scaffold00077.59, evm_27.TU.AmTr_v1.0_scaffold00077.72, evm_27.TU.AmTr_v1.0_scaffold00077.74, evm_27.TU.AmTr_v1.0_scaffold00077.91, evm_27.TU.AmTr_v1.0_scaffold00078.110,
evm_27.TU.AmTr_v1.0_scaffold00078.117, evm_27.TU.AmTr_v1.0_scaffold00078.125, evm_27.TU.AmTr_v1.0_scaffold00078.126, evm_27.TU.AmTr_v1.0_scaffold00078.128, evm_27.TU.AmTr_v1.0_scaffold00078.13, evm_27.TU.AmTr_v1.0_scaffold00078.14, evm_27.TU.AmTr_v1.0_scaffold00078.146, evm_27.TU.AmTr_v1.0_scaffold00078.21, evm_27.TU.AmTr_v1.0_scaffold00078.24, evm_27.TU.AmTr_v1.0_scaffold00078.36, evm_27.TU.AmTr_v1.0_scaffold00078.40, evm_27.TU.AmTr_v1.0_scaffold00078.41, evm_27.TU.AmTr_v1.0_scaffold00078.66, evm_27.TU.AmTr_v1.0_scaffold00078.9, evm_27.TU.AmTr_v1.0_scaffold00079.59, evm_27.TU.AmTr_v1.0_scaffold00079.99, evm_27.TU.AmTr_v1.0_scaffold00080.34, evm_27.TU.AmTr_v1.0_scaffold00080.60, evm_27.TU.AmTr_v1.0_scaffold00080.61, evm_27.TU.AmTr_v1.0_scaffold00081.15, evm_27.TU.AmTr_v1.0_scaffold00081.56, evm_27.TU.AmTr_v1.0_scaffold00082.20, evm_27.TU.AmTr_v1.0_scaffold00082.25, evm_27.TU.AmTr_v1.0_scaffold00082.31, evm_27.TU.AmTr_v1.0_scaffold00082.38,
evm_27.TU.AmTr_v1.0_scaffold00083.24, evm_27.TU.AmTr_v1.0_scaffold00083.4, evm_27.TU.AmTr_v1.0_scaffold00084.46, evm_27.TU.AmTr_v1.0_scaffold00085.55, evm_27.TU.AmTr_v1.0_scaffold00085.91, evm_27.TU.AmTr_v1.0_scaffold00086.29, evm_27.TU.AmTr_v1.0_scaffold00087.42, evm_27.TU.AmTr_v1.0_scaffold00087.52, evm_27.TU.AmTr_v1.0_scaffold00088.55, evm_27.TU.AmTr_v1.0_scaffold00089.44, evm_27.TU.AmTr_v1.0_scaffold00089.54, evm_27.TU.AmTr_v1.0_scaffold00089.76, evm_27.TU.AmTr_v1.0_scaffold00089.77, evm_27.TU.AmTr_v1.0_scaffold00090.17, evm_27.TU.AmTr_v1.0_scaffold00090.26, evm_27.TU.AmTr_v1.0_scaffold00090.5, evm_27.TU.AmTr_v1.0_scaffold00090.56, evm_27.TU.AmTr_v1.0_scaffold00090.61, evm_27.TU.AmTr_v1.0_scaffold00090.64, evm_27.TU.AmTr_v1.0_scaffold00090.99, evm_27.TU.AmTr_v1.0_scaffold00091.37, evm_27.TU.AmTr_v1.0_scaffold00092.24, evm_27.TU.AmTr_v1.0_scaffold00092.26, evm_27.TU.AmTr_v1.0_scaffold00093.31, evm_27.TU.AmTr_v1.0_scaffold00094.4,
evm_27.TU.AmTr_v1.0_scaffold00095.149, evm_27.TU.AmTr_v1.0_scaffold00095.73, evm_27.TU.AmTr_v1.0_scaffold00096.115, evm_27.TU.AmTr_v1.0_scaffold00096.12, evm_27.TU.AmTr_v1.0_scaffold00096.83, evm_27.TU.AmTr_v1.0_scaffold00097.4, evm_27.TU.AmTr_v1.0_scaffold00097.50, evm_27.TU.AmTr_v1.0_scaffold00098.14, evm_27.TU.AmTr_v1.0_scaffold00099.145, evm_27.TU.AmTr_v1.0_scaffold00100.22, evm_27.TU.AmTr_v1.0_scaffold00100.41, evm_27.TU.AmTr_v1.0_scaffold00100.65, evm_27.TU.AmTr_v1.0_scaffold00101.129, evm_27.TU.AmTr_v1.0_scaffold00101.135, evm_27.TU.AmTr_v1.0_scaffold00101.137, evm_27.TU.AmTr_v1.0_scaffold00101.79, evm_27.TU.AmTr_v1.0_scaffold00102.35, evm_27.TU.AmTr_v1.0_scaffold00102.71, evm_27.TU.AmTr_v1.0_scaffold00103.111, evm_27.TU.AmTr_v1.0_scaffold00103.12, evm_27.TU.AmTr_v1.0_scaffold00103.14, evm_27.TU.AmTr_v1.0_scaffold00103.39, evm_27.TU.AmTr_v1.0_scaffold00103.58, evm_27.TU.AmTr_v1.0_scaffold00104.48, evm_27.TU.AmTr_v1.0_scaffold00104.59,
evm_27.TU.AmTr_v1.0_scaffold00104.8, evm_27.TU.AmTr_v1.0_scaffold00105.22, evm_27.TU.AmTr_v1.0_scaffold00105.46, evm_27.TU.AmTr_v1.0_scaffold00106.127, evm_27.TU.AmTr_v1.0_scaffold00106.36, evm_27.TU.AmTr_v1.0_scaffold00106.40, evm_27.TU.AmTr_v1.0_scaffold00106.46, evm_27.TU.AmTr_v1.0_scaffold00106.47, evm_27.TU.AmTr_v1.0_scaffold00106.49, evm_27.TU.AmTr_v1.0_scaffold00107.1, evm_27.TU.AmTr_v1.0_scaffold00107.4, evm_27.TU.AmTr_v1.0_scaffold00107.7, evm_27.TU.AmTr_v1.0_scaffold00108.21, evm_27.TU.AmTr_v1.0_scaffold00108.22, evm_27.TU.AmTr_v1.0_scaffold00109.143, evm_27.TU.AmTr_v1.0_scaffold00109.35, evm_27.TU.AmTr_v1.0_scaffold00109.41, evm_27.TU.AmTr_v1.0_scaffold00109.5, evm_27.TU.AmTr_v1.0_scaffold00109.7, evm_27.TU.AmTr_v1.0_scaffold00110.72, evm_27.TU.AmTr_v1.0_scaffold00111.126, evm_27.TU.AmTr_v1.0_scaffold00111.36, evm_27.TU.AmTr_v1.0_scaffold00111.51, evm_27.TU.AmTr_v1.0_scaffold00111.79, evm_27.TU.AmTr_v1.0_scaffold00111.86,
evm_27.TU.AmTr_v1.0_scaffold00113.10, evm_27.TU.AmTr_v1.0_scaffold00117.34, evm_27.TU.AmTr_v1.0_scaffold00117.37, evm_27.TU.AmTr_v1.0_scaffold00117.6, evm_27.TU.AmTr_v1.0_scaffold00117.7, evm_27.TU.AmTr_v1.0_scaffold00118.6, evm_27.TU.AmTr_v1.0_scaffold00119.20, evm_27.TU.AmTr_v1.0_scaffold00119.3, evm_27.TU.AmTr_v1.0_scaffold00119.32, evm_27.TU.AmTr_v1.0_scaffold00119.67, evm_27.TU.AmTr_v1.0_scaffold00120.2, evm_27.TU.AmTr_v1.0_scaffold00120.29, evm_27.TU.AmTr_v1.0_scaffold00120.36, evm_27.TU.AmTr_v1.0_scaffold00120.42, evm_27.TU.AmTr_v1.0_scaffold00122.17, evm_27.TU.AmTr_v1.0_scaffold00122.73, evm_27.TU.AmTr_v1.0_scaffold00123.12, evm_27.TU.AmTr_v1.0_scaffold00125.26, evm_27.TU.AmTr_v1.0_scaffold00126.43, evm_27.TU.AmTr_v1.0_scaffold00126.67, evm_27.TU.AmTr_v1.0_scaffold00127.20, evm_27.TU.AmTr_v1.0_scaffold00128.28, evm_27.TU.AmTr_v1.0_scaffold00129.26, evm_27.TU.AmTr_v1.0_scaffold00129.40, evm_27.TU.AmTr_v1.0_scaffold00130.1,
evm_27.TU.AmTr_v1.0_scaffold00130.16, evm_27.TU.AmTr_v1.0_scaffold00130.2, evm_27.TU.AmTr_v1.0_scaffold00131.34, evm_27.TU.AmTr_v1.0_scaffold00131.37, evm_27.TU.AmTr_v1.0_scaffold00131.39, evm_27.TU.AmTr_v1.0_scaffold00132.2, evm_27.TU.AmTr_v1.0_scaffold00132.22, evm_27.TU.AmTr_v1.0_scaffold00133.15, evm_27.TU.AmTr_v1.0_scaffold00133.16, evm_27.TU.AmTr_v1.0_scaffold00133.5, evm_27.TU.AmTr_v1.0_scaffold00133.51, evm_27.TU.AmTr_v1.0_scaffold00136.14, evm_27.TU.AmTr_v1.0_scaffold00136.2, evm_27.TU.AmTr_v1.0_scaffold00136.33, evm_27.TU.AmTr_v1.0_scaffold00136.37, evm_27.TU.AmTr_v1.0_scaffold00137.60, evm_27.TU.AmTr_v1.0_scaffold00138.22, evm_27.TU.AmTr_v1.0_scaffold00138.35, evm_27.TU.AmTr_v1.0_scaffold00140.19, evm_27.TU.AmTr_v1.0_scaffold00140.8, evm_27.TU.AmTr_v1.0_scaffold00142.19, evm_27.TU.AmTr_v1.0_scaffold00142.32, evm_27.TU.AmTr_v1.0_scaffold00144.31, evm_27.TU.AmTr_v1.0_scaffold00144.62, evm_27.TU.AmTr_v1.0_scaffold00145.13,
evm_27.TU.AmTr_v1.0_scaffold00145.20, evm_27.TU.AmTr_v1.0_scaffold00146.66, evm_27.TU.AmTr_v1.0_scaffold00147.46, evm_27.TU.AmTr_v1.0_scaffold00148.47, evm_27.TU.AmTr_v1.0_scaffold00148.50, evm_27.TU.AmTr_v1.0_scaffold00149.4, evm_27.TU.AmTr_v1.0_scaffold00149.59, evm_27.TU.AmTr_v1.0_scaffold00149.6, evm_27.TU.AmTr_v1.0_scaffold00149.78, evm_27.TU.AmTr_v1.0_scaffold00150.20, evm_27.TU.AmTr_v1.0_scaffold00150.6, evm_27.TU.AmTr_v1.0_scaffold00151.30, evm_27.TU.AmTr_v1.0_scaffold00152.13, evm_27.TU.AmTr_v1.0_scaffold00153.49, evm_27.TU.AmTr_v1.0_scaffold00153.53, evm_27.TU.AmTr_v1.0_scaffold00153.55, evm_27.TU.AmTr_v1.0_scaffold00153.58, evm_27.TU.AmTr_v1.0_scaffold00154.31, evm_27.TU.AmTr_v1.0_scaffold00154.55, evm_27.TU.AmTr_v1.0_scaffold00155.16, evm_27.TU.AmTr_v1.0_scaffold00155.29, evm_27.TU.AmTr_v1.0_scaffold00155.44, evm_27.TU.AmTr_v1.0_scaffold00157.42, evm_27.TU.AmTr_v1.0_scaffold00158.12, evm_27.TU.AmTr_v1.0_scaffold00158.15,
evm_27.TU.AmTr_v1.0_scaffold00158.17, evm_27.TU.AmTr_v1.0_scaffold00158.20, evm_27.TU.AmTr_v1.0_scaffold00159.3, evm_27.TU.AmTr_v1.0_scaffold00159.4, evm_27.TU.AmTr_v1.0_scaffold00160.2, evm_27.TU.AmTr_v1.0_scaffold00160.3, evm_27.TU.AmTr_v1.0_scaffold00161.25, evm_27.TU.AmTr_v1.0_scaffold00161.27, evm_27.TU.AmTr_v1.0_scaffold00161.28, evm_27.TU.AmTr_v1.0_scaffold00161.30, evm_27.TU.AmTr_v1.0_scaffold00162.3, evm_27.TU.AmTr_v1.0_scaffold00162.36, evm_27.TU.AmTr_v1.0_scaffold00162.4, evm_27.TU.AmTr_v1.0_scaffold00163.31, evm_27.TU.AmTr_v1.0_scaffold00164.13, evm_27.TU.AmTr_v1.0_scaffold00164.16, evm_27.TU.AmTr_v1.0_scaffold00165.34, evm_27.TU.AmTr_v1.0_scaffold00165.39, evm_27.TU.AmTr_v1.0_scaffold00165.9, evm_27.TU.AmTr_v1.0_scaffold00166.2, evm_27.TU.AmTr_v1.0_scaffold00167.10, evm_27.TU.AmTr_v1.0_scaffold00167.29, evm_27.TU.AmTr_v1.0_scaffold00167.9, evm_27.TU.AmTr_v1.0_scaffold00168.1, evm_27.TU.AmTr_v1.0_scaffold00171.1,
evm_27.TU.AmTr_v1.0_scaffold00171.16, evm_27.TU.AmTr_v1.0_scaffold00171.23, evm_27.TU.AmTr_v1.0_scaffold00171.25, evm_27.TU.AmTr_v1.0_scaffold00171.27, evm_27.TU.AmTr_v1.0_scaffold00171.44, evm_27.TU.AmTr_v1.0_scaffold00171.49, evm_27.TU.AmTr_v1.0_scaffold00174.14, evm_27.TU.AmTr_v1.0_scaffold00174.16, evm_27.TU.AmTr_v1.0_scaffold00175.20, evm_27.TU.AmTr_v1.0_scaffold00175.38, evm_27.TU.AmTr_v1.0_scaffold00183.5, evm_27.TU.AmTr_v1.0_scaffold00184.13, evm_27.TU.AmTr_v1.0_scaffold00185.5, evm_27.TU.AmTr_v1.0_scaffold00186.6, evm_27.TU.AmTr_v1.0_scaffold00191.2, evm_27.TU.AmTr_v1.0_scaffold00200.1, evm_27.TU.AmTr_v1.0_scaffold00200.4, evm_27.TU.AmTr_v1.0_scaffold00201.6, evm_27.TU.AmTr_v1.0_scaffold00202.3, evm_27.TU.AmTr_v1.0_scaffold00203.2, evm_27.TU.AmTr_v1.0_scaffold00208.1, evm_27.TU.AmTr_v1.0_scaffold00215.4, evm_27.TU.AmTr_v1.0_scaffold00225.5, evm_27.TU.AmTr_v1.0_scaffold00268.3, evm_27.TU.AmTr_v1.0_scaffold00268.4,
evm_27.TU.AmTr_v1.0_scaffold00274.2, evm_27.TU.AmTr_v1.0_scaffold00309.1, evm_27.TU.AmTr_v1.0_scaffold00384.2, evm_27.TU.AmTr_v1.0_scaffold00445.1, evm_27.TU.AmTr_v1.0_scaffold00528.1, evm_27.TU.AmTr_v1.0_scaffold00556.1, evm_27.TU.AmTr_v1.0_scaffold00589.2, evm_27.TU.AmTr_v1.0_scaffold00599.1, evm_27.TU.AmTr_v1.0_scaffold00835.1, evm_27.TU.AmTr_v1.0_scaffold00913.1, evm_27.TU.AmTr_v1.0_scaffold01036.1, evm_27.TU.AmTr_v1.0_scaffold01067.1, evm_27.TU.AmTr_v1.0_scaffold01092.2, evm_27.TU.AmTr_v1.0_scaffold01229.1, evm_27.TU.AmTr_v1.0_scaffold01243.1, evm_27.TU.AmTr_v1.0_scaffold01364.2, evm_27.TU.AmTr_v1.0_scaffold01748.1, evm_27.TU.AmTr_v1.0_scaffold01811.1, evm_27.TU.AmTr_v1.0_scaffold02081.1, evm_27.TU.AmTr_v1.0_scaffold02147.1, evm_27.TU.AmTr_v1.0_scaffold02173.1, evm_27.TU.AmTr_v1.0_scaffold02283.1, evm_27.TU.AmTr_v1.0_scaffold02681.1, evm_27.TU.AmTr_v1.0_scaffold02853.1, evm_27.TU.AmTr_v1.0_scaffold02946.1,
evm_27.TU.AmTr_v1.0_scaffold02984.1, evm_27.TU.AmTr_v1.0_scaffold03042.1, evm_27.TU.AmTr_v1.0_scaffold03203.1, evm_27.TU.AmTr_v1.0_scaffold03230.1, evm_27.TU.AmTr_v1.0_scaffold03357.1, evm_27.TU.AmTr_v1.0_scaffold03551.1, evm_27.TU.AmTr_v1.0_scaffold03621.1, evm_27.TU.AmTr_v1.0_scaffold03913.1, evm_27.TU.AmTr_v1.0_scaffold04065.1, evm_27.TU.AmTr_v1.0_scaffold04151.1, evm_27.TU.AmTr_v1.0_scaffold04199.1, evm_27.TU.AmTr_v1.0_scaffold04298.2

Regulon: evm_27.TU.AmTr_v1.0_scaffold00038.125 targets
